Organism: Aurantiacibacter luteus. Proteins placed by automatic annotation (unreviewed entries).

Member: tRNA (guanine(46)-N(7))-methyltransferase (EC 2.1.1.33). Genes: trmB (AAW00_09790, A0A0G9MUW3)
  guanosine(46) in tRNA + S-adenosyl-L-methionine = N(7)-methylguanosine(46) in tRNA + S-adenosyl-L-homocysteine [RHEA:42708]

Pathway: N(7)-methylguanine-tRNA biosynthesis (trna modification) in Aurantiacibacter luteus.
